Solute transport > carrier-mediated transport > MFS superfamily > OCT family
Tarenaya hassleriana, MapMan bin assignment (PLAZA 5.0)

Identifier: 24.2.2.3
Parent bin: Solute transport > carrier-mediated transport > MFS superfamily
Child terms with annotated genes: Solute transport > carrier-mediated transport > MFS superfamily > OCT family > nicotinate transporter (NiaP) (2); Solute transport > carrier-mediated transport > MFS superfamily > OCT family > organic cation transporter (OCT) (8)

Solute transport > carrier-mediated transport > MFS superfamily > OCT family > nicotinate transporter (NiaP) (2):
- THA.LOC104822742
- THA.LOC104815707

Solute transport > carrier-mediated transport > MFS superfamily > OCT family > organic cation transporter (OCT) (8):
- THA.LOC104798782
- THA.LOC104808142
- THA.LOC104808144
- THA.LOC104810633
- THA.LOC104811300
- THA.LOC104812388
- THA.LOC104813602
- THA.LOC104815707
